Purine and Pyrimidine Biosynthesis in Anaerobium acetethylicum GluBS11
Subsystem of EMBL GEMs Anaerobium acetethylicum GluBS11, a genome-scale metabolic model of Anaerobium acetethylicum GluBS11. It holds 21 reactions and 23 genes.
The model file names no subsystems; reactions are grouped by the subsystem or pathway that their identifiers have in BiGG, VMH, KEGG or MetaCyc, so a group may be only a fragment of its pathway.

1. Adenylosuccinate synthase (ADSS), EC 6.3.4.4
   L-Aspartate + GTP + IMP => N6-(1,2-Dicarboxyethyl)-AMP + GDP + 2 H+ + Phosphate  (cytosol)
   Genes: WP_091231803.1

2. Adenylsuccinate lyase (ADSL1r), EC 4.3.2.2
   N6-(1,2-Dicarboxyethyl)-AMP <=> AMP + Fumarate  (cytosol)
   Genes: WP_091231797.1

3. Adenylosuccinate lyase (ADSL2r), EC 4.3.2.2
   (S)-2-[5-Amino-1-(5-phospho-D-ribosyl)imidazole-4-carboxamido]succinate <=> 5-Amino-1-(5-Phospho-D-ribosyl)imidazole-4-carboxamide + Fumarate  (cytosol)
   Genes: WP_091231797.1

4. Phosphoribosylaminoimidazolecarboxamide formyltransferase (AICART), EC 2.1.2.3
   10-Formyltetrahydrofolate + 5-Amino-1-(5-Phospho-D-ribosyl)imidazole-4-carboxamide <=> 5-Formamido-1-(5-phospho-D-ribosyl)imidazole-4-carboxamide + 5,6,7,8-Tetrahydrofolate  (cytosol)
   Genes: WP_091231760.1

5. Phosphoribosylglycinamide formyltransferase (GARFT), EC 2.1.2.2
   10-Formyltetrahydrofolate + N1-(5-Phospho-D-ribosyl)glycinamide <=> N2-Formyl-N1-(5-phospho-D-ribosyl)glycinamide + H+ + 5,6,7,8-Tetrahydrofolate  (cytosol)
   Genes: WP_091230827.1

6. Phosphoribosylformylglycinamidine synthase (PRFGS), EC 6.3.5.3
   ATP + N2-Formyl-N1-(5-phospho-D-ribosyl)glycinamide + L-Glutamine + H2O => ADP + 2-(Formamido)-N1-(5-phospho-D-ribosyl)acetamidine + L-Glutamate + H+ + Phosphate  (cytosol)
   Genes: WP_091230500.1

7. Phosphoribosylaminoimidazole synthase (PRAIS), EC 6.3.3.1
   ATP + 2-(Formamido)-N1-(5-phospho-D-ribosyl)acetamidine => ADP + 5-amino-1-(5-phospho-D-ribosyl)imidazole + 2 H+ + Phosphate  (cytosol)
   Genes: WP_091230831.1

8. Phosphoribosylaminoimidazole carboxylase (AIRC2), EC 6.3.4.18
   5-amino-1-(5-phospho-D-ribosyl)imidazole + ATP + Bicarbonate => 5-phosphoribosyl-5-carboxyaminoimidazole + ADP + H+ + Phosphate  (cytosol)
   Genes: WP_091233818.1

9. Phosphoribosylaminoimidazole carboxylase (mutase rxn) (AIRC3), EC 5.4.99.18
   5-amino-1-(5-phospho-D-ribosyl)imidazole-4-carboxylate <=> 5-phosphoribosyl-5-carboxyaminoimidazole  (cytosol)
   Genes: WP_091233818.1

10. Aspartate carbamoyltransferase (ASPCT), EC 2.1.3.2
   L-Aspartate + Carbamoyl phosphate => N-Carbamoyl-L-aspartate + H+ + Phosphate  (cytosol)
   Genes: WP_091231960.1 and WP_091231963.1

11. Dihydroorotase (DHORTS), EC 3.5.2.3
   (S)-Dihydroorotate + H2O <=> N-Carbamoyl-L-aspartate + H+  (cytosol)
   Genes: WP_091230856.1

12. CTP synthase (glutamine) (CTPS2), EC 6.3.4.2
   ATP + L-Glutamine + H2O + UTP => ADP + CTP + L-Glutamate + 2 H+ + Phosphate  (cytosol)
   Genes: WP_091229524.1

13. Dihydoorotic acid dehydrogenase  irreversible (DHORDi), EC 1.3.99.11
   (S)-Dihydroorotate + O2 => Hydrogen peroxide + Orotate  (cytosol)
   Genes: WP_091230847.1 and WP_091230849.1

14. Orotate phosphoribosyltransferase (ORPT), EC 2.4.2.10
   Orotidine 5'-phosphate + Diphosphate <=> Orotate + 5-Phospho-alpha-D-ribose 1-diphosphate  (cytosol)
   Genes: WP_091231144.1

15. Glutamine phosphoribosyldiphosphate amidotransferase (GLUPRT), EC 2.4.2.14
   L-Glutamine + H2O + 5-Phospho-alpha-D-ribose 1-diphosphate => L-Glutamate + Diphosphate + 5-Phospho-beta-D-ribosylamine  (cytosol)
   Genes: WP_091231794.1 or WP_091233988.1

16. Phosphoribosylglycinamide synthase (PRAGSr), EC 6.3.4.13
   ATP + Glycine + 5-Phospho-beta-D-ribosylamine <=> ADP + N1-(5-Phospho-D-ribosyl)glycinamide + H+ + Phosphate  (cytosol)
   Genes: WP_091230825.1

17. IMP dehydrogenase (IMPD), EC 1.1.1.205
   H2O + IMP + Nicotinamide adenine dinucleotide => H+ + Nicotinamide adenine dinucleotide - reduced + Xanthosine 5'-phosphate  (cytosol)
   Genes: WP_091231741.1 or WP_091233351.1

18. GMP synthase (GMPS2), EC 6.3.5.2
   ATP + L-Glutamine + H2O + Xanthosine 5'-phosphate => AMP + L-Glutamate + GMP + 2 H+ + Diphosphate  (cytosol)
   Genes: WP_091230194.1

19. Guanylate kinase  GMPdATP (GK2), EC 2.7.4.8
   DATP + GMP <=> DADP + GDP  (cytosol)
   Genes: WP_091229855.1

20. Orotidine-5'-phosphate decarboxylase (OMPDC), EC 4.1.1.23
   H+ + Orotidine 5'-phosphate => CO2 + UMP  (cytosol)
   Genes: WP_091230853.1

21. Phosphoribosylaminoimidazolesuccinocarboxamide synthase (PRASCSi), EC 6.3.2.6
   5-amino-1-(5-phospho-D-ribosyl)imidazole-4-carboxylate + L-Aspartate + ATP => (S)-2-[5-Amino-1-(5-phospho-D-ribosyl)imidazole-4-carboxamido]succinate + ADP + H+ + Phosphate  (cytosol)
   Genes: WP_091231791.1